One subsystem of phaeogem Aureococcus anophagefferens, a genome-scale metabolic model of Aureococcus anophagefferens: 7 reactions and 9 genes.

1. L-Arginine amidinohydrolase
   H2O + L-arginine <=> urea + L-ornithine  (cytosol)
   Genes: EGB08292

2. Carbamoyl-phosphate:L-ornithine carbamoyltransferase
   L-ornithine + carbamoyl phosphate <=> H+ + L-citrulline + phosphate  (cytosol)
   Genes: EGB03944

3. Ornithine--oxo-glutarate aminotransferase
   L-ornithine + 2-oxoglutarate <=> L-glutamate + L-glutamate-5-semialdehyde  (cytosol)
   Genes: (EGB07547) or (EGB07202)

4. ATP:L-glutamate 5-phosphotransferase
   L-glutamate + ATP => γ-L-glutamyl 5-phosphate + ADP  (cytosol)
   Genes: (EGB02993 and EGB04989) or (EGB12031)

5. L-Glutamate-5-semialdehyde:NADP+ 5-oxidoreductase (phosphorylationg)
   γ-L-glutamyl 5-phosphate + NADPH + H+ => L-glutamate-5-semialdehyde + phosphate + NADP+  (cytosol)
   Genes: EGB02993 and EGB04989

6. L-glutamate 5-semialdehyde dehydratase (spontaneous)
   H+ + H2O + (S)-1-pyrroline-5-carboxylate <=> L-glutamate-5-semialdehyde  (cytosol)

7. RXN-14903
   an electron-transfer quinone + L-proline => an electron-transfer quinol + H+ + (S)-1-pyrroline-5-carboxylate  (cytosol)
   Genes: EGB13189 and EGB08665

Subsystem: L-citrulline biosynthesis